Pathway: Arginine and proline metabolism - Haematospirillum jordaniae
KEGG pathway hjo00330
Organism: Haematospirillum jordaniae (Prokaryotes > Bacteria > Alphaproteobacteria > Haematospirillum)
Derived from the reference map by orthology, which does not show that the pathway is active here.
Class: Metabolism > Amino acid metabolism

## Polyamine biosynthesis, arginine => ornithine => putrescine (module M00134, complete in this genome)
(1) L-Arginine => L-Ornithine. L-Arginine + H2O <=> L-Ornithine + Urea (R00551, EC 3.5.3.1). Catalysed by arginase: AY555_11285.
(2) L-Ornithine => Putrescine. L-Ornithine <=> Putrescine + CO2 (R00670, EC 4.1.1.17). Catalysed by ornithine decarboxylase: AY555_07290, AY555_07345.

## Proline degradation, proline => glutamate (module M00970, complete in this genome)
(1) L-Proline => (S)-1-Pyrroline-5-carboxylate. L-Proline + Quinone <=> (S)-1-Pyrroline-5-carboxylate + Hydroquinone (R01253, EC 1.5.5.2). Catalysed by RHH-type transcriptional regulator, proline utilization regulon repressor / proline dehydrogenase / delta 1-pyrroline-5-carboxylate dehydrogenase: putA (AY555_01230).
(2) (S)-1-Pyrroline-5-carboxylate <=> L-Glutamate 5-semialdehyde. L-Glutamate 5-semialdehyde <=> (S)-1-Pyrroline-5-carboxylate + H2O (R03314). Non-enzymatic.
(3) L-Glutamate 5-semialdehyde => L-Glutamate. L-Glutamate 5-semialdehyde + NADP+ + H2O <=> L-Glutamate + NADPH + H+ (R13148, EC 1.2.1.88). Catalysed by RHH-type transcriptional regulator, proline utilization regulon repressor / proline dehydrogenase / delta 1-pyrroline-5-carboxylate dehydrogenase: putA.

## Polyamine biosynthesis, arginine => agmatine => putrescine => spermidine (module M00133, partly present)
(1) L-Arginine => Agmatine. Reaction R00566. No gene is listed for this step.
(2) Agmatine => Putrescine. Agmatine + H2O <=> Putrescine + Urea (R01157, EC 3.5.3.11). Catalysed by agmatinase: AY555_10505.
(3) New starting compound: S-Adenosyl-L-methionine => S-Adenosylmethioninamine. Reaction R00178. No gene is listed for this step.
(4) S-Adenosylmethioninamine + Putrescine => Spermidine. S-Adenosylmethioninamine + Putrescine <=> 5'-Methylthioadenosine + Spermidine (R01920, EC 2.5.1.16). Catalysed by spermidine synthase: AY555_07340.

## Proline biosynthesis, glutamate => proline (module M00015, partly present)
(1) L-Glutamate => L-Glutamyl 5-phosphate. ATP + L-Glutamate <=> ADP + L-Glutamyl 5-phosphate (R00239, EC 2.7.2.11). Catalysed by glutamate 5-kinase: AY555_01985.
(2) L-Glutamyl 5-phosphate => L-Glutamate 5-semialdehyde. L-Glutamate 5-semialdehyde + Orthophosphate + NADP+ <=> L-Glutamyl 5-phosphate + NADPH + H+ (R03313, EC 1.2.1.41). Catalysed by glutamate-5-semialdehyde dehydrogenase: proA (AY555_01990).
(3) L-Glutamate 5-semialdehyde <=> (S)-1-Pyrroline-5-carboxylate. L-Glutamate 5-semialdehyde <=> (S)-1-Pyrroline-5-carboxylate + H2O (R03314). Non-enzymatic.
(4) (S)-1-Pyrroline-5-carboxylate <=> L-Proline. Reaction R01251. No gene is listed for this step.

## Further reactions
  gamma-L-Glutamylputrescine => gamma-Glutamyl-gamma-aminobutyraldehyde. gamma-L-Glutamylputrescine + H2O + Oxygen <=> gamma-Glutamyl-gamma-aminobutyraldehyde + Ammonia + Hydrogen peroxide (R07415, EC 1.4.3.-). Catalysed by gamma-glutamylputrescine oxidase: AY555_01500.
  4-Guanidinobutanal => 4-Guanidinobutanoate. 4-Guanidinobutanal + NAD+ + H2O <=> 4-Guanidinobutanoate + NADH + H+ (R03177, EC 1.2.1.54). Catalysed by 4-guanidinobutyraldehyde dehydrogenase / NAD-dependent aldehyde dehydrogenase: AY555_10510.
  4-Aminobutyraldehyde => 4-Aminobutanoate. 4-Aminobutyraldehyde + NAD+ + H2O <=> 4-Aminobutanoate + NADH + H+ (R02549, EC 1.2.1.-). Catalysed by 4-guanidinobutyraldehyde dehydrogenase / NAD-dependent aldehyde dehydrogenase: AY555_10510.
  L-Glutamate 5-semialdehyde => L-Glutamate. L-Glutamate 5-semialdehyde + NAD+ + H2O <=> L-Glutamate + NADH + H+ (R00245, EC 1.2.1.88). Catalysed by RHH-type transcriptional regulator, proline utilization regulon repressor / proline dehydrogenase / delta 1-pyrroline-5-carboxylate dehydrogenase: putA.
  (S)-1-Pyrroline-5-carboxylate => L-Glutamate. (S)-1-Pyrroline-5-carboxylate + NAD+ + 2 H2O <=> L-Glutamate + NADH + H+ (R00707, EC 1.2.1.88). Catalysed by RHH-type transcriptional regulator, proline utilization regulon repressor / proline dehydrogenase / delta 1-pyrroline-5-carboxylate dehydrogenase: putA.
  L-4-Hydroxyglutamate semialdehyde => L-erythro-4-Hydroxyglutamate. L-erythro-4-Hydroxyglutamate + NADH + H+ <=> L-4-Hydroxyglutamate semialdehyde + NAD+ + H2O (R05051, EC 1.2.1.88). Catalysed by RHH-type transcriptional regulator, proline utilization regulon repressor / proline dehydrogenase / delta 1-pyrroline-5-carboxylate dehydrogenase: putA.
  L-erythro-4-Hydroxyglutamate => (4R)-4-Hydroxy-2-oxoglutarate. L-erythro-4-Hydroxyglutamate + 2-Oxoglutarate <=> (4R)-4-Hydroxy-2-oxoglutarate + L-Glutamate (R05052, EC 2.6.1.1). Catalysed by aspartate aminotransferase: AY555_05730.
  L-1-Pyrroline-3-hydroxy-5-carboxylate => L-erythro-4-Hydroxyglutamate. L-1-Pyrroline-3-hydroxy-5-carboxylate + NAD+ + 2 H2O <=> L-erythro-4-Hydroxyglutamate + NADH + H+ (R04444, EC 1.2.1.88). Catalysed by RHH-type transcriptional regulator, proline utilization regulon repressor / proline dehydrogenase / delta 1-pyrroline-5-carboxylate dehydrogenase: putA.
  L-1-Pyrroline-3-hydroxy-5-carboxylate => L-erythro-4-Hydroxyglutamate. L-1-Pyrroline-3-hydroxy-5-carboxylate + NADP+ + 2 H2O <=> L-erythro-4-Hydroxyglutamate + NADPH + H+ (R04445, EC 1.2.1.88). Catalysed by RHH-type transcriptional regulator, proline utilization regulon repressor / proline dehydrogenase / delta 1-pyrroline-5-carboxylate dehydrogenase: putA.
  L-Ornithine <=> L-Proline. L-Ornithine <=> L-Proline + Ammonia (R00671, EC 4.3.1.12). Catalysed by ornithine cyclodeaminase: AY555_11280.
  Peptide => L-Proline. Peptide + H2O <=> L-Proline + Peptide (R00135, EC 3.4.11.5). Catalysed by proline iminopeptidase: AY555_02180.

## Modules complete in this genome
  Polyamine biosynthesis, arginine => ornithine => putrescine (M00134)
  Proline degradation, proline => glutamate (M00970)
